A KEGG organism pathway
Organism: Anguilla rostrata (American eel) (Eukaryotes > Animals > Fishes > other Teleostei)
The steps and any description are KEGG's general ones. This genome's genes are matched to them by orthology.

Genes
  neu1 (135260425): sialidase-1 [K01186; EC 3.2.1.18]
  man2c1 (135242197): alpha-mannosidase [K01191; EC 3.2.1.24]
  manba (135254778): beta-mannosidase [K01192; EC 3.2.1.25]
  gba1 (135233137): glucosylceramidase [K01201; EC 3.2.1.45]
  fuca2 (135254522): plasma alpha-L-fucosidase [K01206; EC 3.2.1.51]
  135261378: tissue alpha-L-fucosidase-like [K01206; EC 3.2.1.51]
  engase (135243877): mannosyl-glycoprotein endo-beta-N-acetylglucosaminidase [K01227; EC 3.2.1.96]
  aga (135260043): N4-(beta-N-acetylglucosaminyl)-L-asparaginase [K01444; EC 3.5.1.26]
  glb1 (135259985): beta-galactosidase [K12309; EC 3.2.1.23]
  man2b1 (135248767): lysosomal alpha-mannosidase [K12311; EC 3.2.1.24]
  man2b2 (135259337): epididymis-specific alpha-mannosidase [K12312; EC 3.2.1.24]
  neu4 (135236195): sialidase-2/3/4 [K12357; EC 3.2.1.18]
  neu3.1 (135263935): sialidase-2/3/4 [K12357; EC 3.2.1.18]
  zgc:113333 (135244036): hexosaminidase [K14459; EC 3.2.1.52]
  hexd (135248514): hexosaminidase [K14459; EC 3.2.1.52]
  gba2 (135259382): non-lysosomal glucosylceramidase [K17108; EC 3.2.1.45]

The pathway described above: Other glycan degradation - Anguilla rostrata (American eel)
KEGG pathway arot00511
Class: Metabolism > Glycan biosynthesis and metabolism
